Reproductive structure development

Organism: Papaver somniferum
Source: Plant Reactome R-PSO-9031669; GO: reproductive structure development (GO:0048608)

Inferred computationally, by protein orthology, from the curated rice pathway; names of forms and residue numbers follow that pathway's proteins.

Parent pathway: Growth and developmental processes
Child pathways:
- Reproductive meristem phase change
- Flower development
- Inflorescence development
- Anther and pollen development
- Seed development

Genes (sub-pathways included) (185): C5167_006382, C5167_012175, C5167_016997, C5167_033704, C5167_033921, C5167_044214, C5167_045170, LOC113271531, LOC113271552, LOC113271585, LOC113273687, LOC113274836, LOC113275028, LOC113275483, LOC113275538, LOC113275540, LOC113275578, LOC113275698, LOC113275755, LOC113275895, LOC113276104, LOC113277189, LOC113279496, LOC113281130, LOC113281163, LOC113281353, LOC113281563, LOC113281656, LOC113281702, LOC113281852, LOC113281911, LOC113281985, LOC113282039, LOC113282072, LOC113282073, LOC113282135, LOC113283257, LOC113283474, LOC113283531, LOC113284055, LOC113287243, LOC113287256, LOC113287358, LOC113287420, LOC113287947, LOC113288204, LOC113288319, LOC113288675, LOC113288948, LOC113289144, LOC113289433, LOC113289557, LOC113289581, LOC113289803, LOC113290113, LOC113290973, LOC113292862, LOC113293514, LOC113294181, LOC113294733, LOC113294999, LOC113295692, LOC113295925, LOC113296949, LOC113297004, LOC113297013, LOC113297360, LOC113297570, LOC113297595, LOC113298159, LOC113298369, LOC113298600, LOC113299017, LOC113299246, LOC113299400, LOC113299639, LOC113299684, LOC113300227, LOC113300529, LOC113301600, LOC113301738, LOC113301790, LOC113302108, LOC113302189, LOC113302642, LOC113302703, LOC113303220, LOC113303234, LOC113303482, LOC113303543, LOC113304587, LOC113304592, LOC113304621, LOC113305131, LOC113306684, LOC113308742, LOC113309309, LOC113309409, LOC113309532, LOC113309736, LOC113309777, LOC113309799, LOC113310163, LOC113310356, LOC113310429, LOC113310624, LOC113310749, LOC113310782, LOC113310984, LOC113313200, LOC113314015, LOC113314245, LOC113314288, LOC113315095, LOC113316039, LOC113316402, LOC113317500, LOC113317801, LOC113318007, LOC113318143, LOC113318441, LOC113318740, LOC113319029, LOC113319127, LOC113319567, LOC113320454, LOC113320722, LOC113320943, LOC113321307, LOC113321352, LOC113321862, LOC113322211, LOC113322341, LOC113322349, LOC113322535, LOC113322708, LOC113322995, LOC113323050, LOC113323658, LOC113346671, LOC113346696, LOC113346782, LOC113346901, LOC113347303, LOC113347965, LOC113348136, LOC113348412, LOC113348502, LOC113348707, LOC113348757, LOC113348775, LOC113348804, LOC113348957, LOC113349131, LOC113349231, LOC113349320, LOC113349395, LOC113349586, LOC113349680, LOC113349688, LOC113349764, LOC113349901, LOC113349903, LOC113349967, LOC113350881, LOC113353015, LOC113353538, LOC113353643, LOC113354051, LOC113355412, LOC113356049, LOC113356284, LOC113356715, LOC113356899, LOC113356982, LOC113357078, LOC113357440, LOC113357453, LOC113357536, LOC113357568, LOC113357651, LOC113358361, LOC113362031, LOC113362761, LOC113362800